Pentose phosphate pathway in Chryseobacterium pennae

Class: Carbohydrate degradation. Proteins placed by automatic annotation (unreviewed entries).

Sub-pathway: D-glyceraldehyde 3-phosphate and beta-D-fructose 6-phosphate from D-ribose 5-phosphate and D-xylulose 5-phosphate (non-oxidative stage)
Step 2 of 3: transaldolase (EC 2.2.1.2). Genes: fsa (DRF65_15390, A0A3D9C726)
  D-sedoheptulose 7-phosphate + D-glyceraldehyde 3-phosphate = D-erythrose 4-phosphate + beta-D-fructose 6-phosphate [RHEA:17053]

Sub-pathway: D-ribulose 5-phosphate from D-glucose 6-phosphate (oxidative stage)
Step 1 of 3: glucose-6-phosphate dehydrogenase (NADP(+)) (EC 1.1.1.49); glucose-6-phosphate dehydrogenase [NAD(P)(+)] (EC 1.1.1.363). Genes: zwf (DRF65_26330, A0A3D9C0P3)
  D-glucose 6-phosphate + NADP(+) = 6-phospho-D-glucono-1,5-lactone + NADPH + H(+) [RHEA:15841]
Step 2 of 3: 6-phosphogluconolactonase (EC 3.1.1.31). Genes: pgl (DRF65_26325, A0A3D9C0G5)
  6-phospho-D-glucono-1,5-lactone + H2O = 6-phospho-D-gluconate + H(+) [RHEA:12556]
Step 3 of 3: phosphogluconate dehydrogenase (NADP(+)-dependent, decarboxylating) (EC 1.1.1.44). Genes: DRF65_26335 (A0A3D9C0H6)
  6-phospho-D-gluconate + NADP(+) = D-ribulose 5-phosphate + CO2 + NADPH [RHEA:10116]
